MapMan bin: External stimuli response > light > UV-B light > photoreceptor (UVR8)
Species: Spirodela polyrhiza
Database: MapMan bin assignment (PLAZA 5.0)
Identifier: 26.1.3.1
Parent bin: External stimuli response > light > UV-B light

Genes assigned to this bin (1):
- Spipo4G0097900
